IMP biosynthesis via de novo pathway in Lactobacillus johnsonii N6.2

Class: Purine metabolism. Proteins placed by automatic annotation (unreviewed entries).

Sub-pathway: 5-amino-1-(5-phospho-D-ribosyl)imidazole-4-carboxamide from 5-amino-1-(5-phospho-D-ribosyl)imidazole-4-carboxylate
Step 2 of 2: adenylosuccinate lyase (EC 4.3.2.2). Genes: T285_02140 (A0A7D9N592)
  N(6)-(1,2-dicarboxyethyl)-AMP = fumarate + AMP [RHEA:16853]
  (2S)-2-[5-amino-1-(5-phospho-beta-D-ribosyl)imidazole-4-carboxamido]succinate = 5-amino-1-(5-phospho-beta-D-ribosyl)imidazole-4-carboxamide + fumarate [RHEA:23920]
